Organism: Streptococcus hillyeri. Proteins placed by automatic annotation (unreviewed entries).

Other members. Genes: EAF07_07350 (A0A3L9DRF4), EAF07_04680 (A0A3L9DXP4)

Pathway: sucrose metabolism (glycan biosynthesis) in Streptococcus hillyeri.
